EMBL GEMs Ralstonia mannitolilytica SN82F48: Phosphate and sulfur
Organism: Ralstonia mannitolilytica SN82F48
3 reactions and 1 gene.
The model file names no subsystems; reactions are grouped by the subsystem or pathway that their identifiers have in BiGG, VMH, KEGG or MetaCyc, so a group may be only a fragment of its pathway.

- Methanesulfonate + O2 + Flavin mononucleotide reduced => Formaldehyde + FMN + H+ + H2O + Sulfite in the cytosol. FmnRD dependent monooxygenase  methanesulfonate, encoded by TK49_RS16835 [WP_045218278_1].
- O2 + Flavin mononucleotide reduced + Hexanesulfonate => FMN + H+ + H2O + Sulfite + Hexanal in the cytosol. FMN dependent monooxygenase  hexanesulfonate, encoded by TK49_RS16835 [WP_045218278_1].
- O2 + Taurine + Flavin mononucleotide reduced => FMN + H+ + H2O + Sulfite + Aminoacetaldehyde in the cytosol. FMN dependent monooxygenase  taurine, encoded by TK49_RS16835 [WP_045218278_1].